Protoheme biosynthesis in Cucurbita moschata

Class: Porphyrin-containing compound metabolism. Proteins placed by automatic annotation (unreviewed entries).

Sub-pathway: protoheme from protoporphyrin-IX
Step 1 of 1: protoporphyrin ferrochelatase (EC 4.98.1.1). Genes: LOC111451226 (A0A6J1G6H7), LOC111454682 (A0A6J1GJ53), LOC111462897 (A0A6J1HEW3)
  heme b + 2 H(+) = protoporphyrin IX + Fe(2+) [RHEA:22584]
